Gut microbiome atlas model msp_0306: genome-scale metabolic model of Firmicutes bacterium CAG:176 (metagenomic species pangenome msp_0306)
An automatically built model of a metagenomic species pangenome from the Human Gut Microbiome Atlas. It has no gene rules.

The model has 1392 reactions, 1394 metabolites and 0 genes. Metabolites by compartment: cytosol 1252, boundary 141, extracellularC 1.
The model file names no subsystems; reactions are grouped by the subsystem or pathway that their identifiers have in BiGG, VMH, KEGG or MetaCyc, so a group may be only a fragment of its pathway.

Subsystems (reactions, genes):
- Reactions with no subsystem: 390, 0
- Transport: 152, 0
- Exchange and demand reactions: 132, 0
- Purine metabolism: 63, 0
- Pyrimidine metabolism: 46, 0
- Porphyrin and chlorophyll metabolism: 40, 0
- Cysteine and methionine metabolism: 27, 0
- Glycine, serine and threonine metabolism: 21, 0
- Arginine and proline metabolism: 21, 0
- Aminoacyl-tRNA biosynthesis: 18, 0
- Fatty acid biosynthesis: 17, 0
- Starch and sucrose metabolism: 16, 0
- Terpenoid backbone biosynthesis: 16, 0
- Glycolysis / Gluconeogenesis: 14, 0
- Phenylalanine, tyrosine and tryptophan biosynthesis: 14, 0
- One carbon pool by folate: 14, 0
- Amino sugar and nucleotide sugar metabolism: 13, 0
- Nicotinate and nicotinamide metabolism: 13, 0
- Pentose phosphate pathway: 13, 0
- Alanine, aspartate and glutamate metabolism: 12, 0
- Propanoate metabolism: 11, 0
- Lysine biosynthesis: 11, 0
- Fatty Acid Degradation: 10, 0
- Ubiquinone and other terpenoid-quinone biosynthesis: 10, 0
- Drug metabolism - other enzymes: 10, 0
- Galactose metabolism: 9, 0
- Glyoxylate and dicarboxylate metabolism: 9, 0
- Thiamine metabolism: 9, 0
- Glycerolipid metabolism: 9, 0
- Glycerophospholipid metabolism: 9, 0
- Pantothenate and CoA biosynthesis: 8, 0
- Tryptophan metabolism: 8, 0
- Phenylalanine metabolism: 8, 0
- Histidine metabolism: 8, 0
- Peptidoglycan biosynthesis: 8, 0
- Methane metabolism: 7, 0
- Vitamin B6 metabolism: 7, 0
- Pyruvate metabolism: 7, 0
- Citrate cycle (TCA cycle): 7, 0
- Cyanoamino acid metabolism: 7, 0
- Butanoate metabolism: 7, 0
- Pentose and glucuronate interconversions: 7, 0
- Glutathione metabolism: 6, 0
- Lysine degradation: 6, 0
- Valine, leucine and isoleucine degradation: 6, 0
- Selenocompound metabolism: 6, 0
- Benzoate degradation: 5, 0
- Nitrogen metabolism: 5, 0
- Folate biosynthesis: 5, 0
- Fructose and mannose metabolism: 5, 0
- Riboflavin metabolism: 4, 0
- Streptomycin biosynthesis: 4, 0
- Aminobenzoate degradation: 4, 0
- Sphingolipid metabolism: 4, 0
- Ascorbate and aldarate metabolism: 4, 0
- Primary bile acid biosynthesis: 4, 0
- Taurine and hypotaurine metabolism: 3, 0
- D-Glutamine and D-glutamate metabolism: 3, 0
- Sulfur metabolism: 3, 0
- Biotin metabolism: 3, 0
- Tyrosine metabolism: 3, 0
- Inositol phosphate metabolism: 3, 0
- Phenylpropanoid biosynthesis: 3, 0
- alpha-Linolenic acid metabolism: 3, 0
- D-Alanine metabolism: 2, 0
- Synthesis and degradation of ketone bodies: 2, 0
- Carbon fixation in photosynthetic organisms: 2, 0
- L-idonate degradation: 2, 0
- C5-Branched dibasic acid metabolism: 2, 0
- Lipopolysaccharide biosynthesis: 2, 0
- Polyketide sugar unit biosynthesis: 2, 0
- glycine betaine biosynthesis IV (from glycine): 2, 0
- Ether lipid metabolism: 2, 0
- (aminomethyl)phosphonate degradation: 1, 0
- pyruvate fermentation to acetate and lactate I: 1, 0
- superoxide radicals degradation: 1, 0
- glucose and glucose-1-phosphate degradation: 1, 0
- S-methyl-5-thio-alpha-D-ribose 1-phosphate degradation II: 1, 0
- sorbitol biosynthesis II: 1, 0
- beta-Alanine metabolism: 1, 0
- glycerol degradation V: 1, 0
- Fatty acid elongation: 1, 0
- superpathway of (Kdo)2-lipid A biosynthesis: 1, 0
- succinoglycan biosynthesis: 1, 0
- 4-hydroxyphenylacetate degradation: 1, 0
- sedoheptulose bisphosphate bypass: 1, 0
- L-lysine biosynthesis I: 1, 0
- superpathway of seleno-compound metabolism: 1, 0
- Caprolactam degradation: 1, 0
- D-Arginine and D-ornithine metabolism: 1, 0
- lactose degradation II: 1, 0
- Valine, leucine and isoleucine biosynthesis: 1, 0
- Chlorocyclohexane and chlorobenzene degradation: 1, 0
- Xylene degradation: 1, 0
- acetyl-CoA fermentation to butanoate II: 1, 0
- Biosynthesis of ansamycins: 1, 0
- Biosynthesis of vancomycin group antibiotics: 1, 0
- Metabolism of xenobiotics by cytochrome P450: 1, 0
- long-chain fatty acid activation: 1, 0
- N-Glycan biosynthesis: 1, 0
- S-adenosyl-L-methionine cycle I: 1, 0
- Glycosphingolipid biosynthesis - ganglio series: 1, 0
- UREA CYCLE: 1, 0
- vancomycin resistance I: 1, 0
- Biosynthesis of unsaturated fatty acids: 1, 0
- Tropane, piperidine and pyridine alkaloid biosynthesis: 1, 0
- Styrene degradation: 1, 0
- heptadecane biosynthesis: 1, 0
- 9-decynoate biosynthesis: 1, 0
- spermine and spermidine degradation I: 1, 0
- superpathway of phospholipid biosynthesis I (bacteria): 1, 0
- Retinol metabolism: 1, 0
- Phosphonate and phosphinate metabolism: 1, 0
- sulfide oxidation III (persulfide dioxygenase): 1, 0
- Limonene and pinene degradation: 1, 0
- ATP biosynthesis: 1, 0
- L-leucine degradation I: 1, 0

Biomass reaction Biomass_Bacteria: 54.613 H2O + 59.98 ATP + 0.001787 NAD + 4.5e-05 NADH + 0.000335 NADPH + 0.000112 NADP + 0.000168 CoA + 0.01128 NH3 + 0.000223 FAD + 0.000223 Pyridoxal phosphate + 0.000223 S-Adenosyl-L-methionine + 0.000279 Acetyl-CoA + 0.2557 L-Glutamate + 0.000223 Heme + 0.003008 Mn2+ + 0.5953 Glycine + 0.003008 Zn2+ + 0.4991 L-Alanine + 0.2091 GTP + 0.3334 L-Lysine + 0.2342 L-Aspartate + 0.000223 GSH + 0.00376 Sulfate + 0.2874 L-Arginine + 0.1298 CTP + 0.2557 L-Glutamine + 0.2097 L-Serine + 0.000223 TPP + 0.003008 Cu2+ + 0.1493 L-Methionine + 0.1401 UTP + 0.004512 Ca2+ + 0.05523 L-Tryptophan + 0.18 L-Phenylalanine + 0.134 L-Tyrosine + 3.1e-05 Malonyl-CoA + 9.8e-05 Succinyl-CoA + 0.08899 L-Cysteine + 0.000223 Tetrahydrofolate + 0.004512 Cl- + 0.4378 L-Leucine + 0.02481 dATP + 0.03327 Putrescine + 0.0921 L-Histidine + 0.000223 5-10-Methylenetetrahydrofolate + 0.2148 L-Proline + 0.2342 L-Asparagine + 0.003008 Co2+ + 0.4119 L-Valine + 0.2465 L-Threonine + 0.000223 10-Formyltetrahydrofolate + 0.000223 Chorismate + 0.000223 Riboflavin + 0.02561 dGTP + 0.007519 Mg + 0.006744 Spermidine + 0.2823 L-Isoleucine + 0.000223 5-Methyltetrahydrofolate + 0.02561 dCTP + 0.02481 TTP + 0.000223 Siroheme + 5.5e-05 Bactoprenyl diphosphate + 0.006767 Fe2+ + 0.006767 fe3 + 0.001345 two linked disacharide tripeptide murein units (uncrosslinked, middle of chain) + 0.000605 two disacharide linked murein units, tripeptide crosslinked tetrapeptide (A2pm->D-ala) (middle of chain) + 0.005381 two linked disacharide tetrapeptide murein units (uncrosslinked, middle of chain) + 0.005448 two disacharide linked murein units, tetrapeptide corsslinked tetrapeptide (A2pm->D-ala) (middle of chain) + 0.000673 three disacharide linked murein units (tetrapeptide crosslinked tetrapeptide (A2pm->D-ala) & tetrapeptide corsslinked tetrapeptide (A2pm->D-ala)) (middle of chain) => 59.81 ADP + 58.8062 Phosphate + 0.7498 PPi + 59.81 H+ + Biomass